Organism: Piedraia hortae CBS 480.64. Proteins placed by automatic annotation (unreviewed entries).

Member: 2-methoxy-6-polyprenyl-1,4-benzoquinol methylase (EC 2.1.1.201). Genes: COQ5 (K470DRAFT_301247, A0A6A7BR76)
  a 2-methoxy-6-(all-trans-polyprenyl)benzene-1,4-diol + S-adenosyl-L-methionine = a 5-methoxy-2-methyl-3-(all-trans-polyprenyl)benzene-1,4-diol + S-adenosyl-L-homocysteine + H(+) [RHEA:28286]
Member: 3-demethylubiquinol 3-O-methyltransferase (EC 2.1.1.64); polyprenyldihydroxybenzoate methyltransferase (EC 2.1.1.114). Genes: COQ3 (K470DRAFT_260599, A0A6A7BQW6)
  a 3-demethylubiquinol + S-adenosyl-L-methionine = a ubiquinol + S-adenosyl-L-homocysteine + H(+) [RHEA:44380]
  a 3-demethylubiquinone + S-adenosyl-L-methionine = a ubiquinone + S-adenosyl-L-homocysteine [RHEA:81215]
  a 3,4-dihydroxy-5-(all-trans-polyprenyl)benzoate + S-adenosyl-L-methionine = a 4-hydroxy-3-methoxy-5-(all-trans-polyprenyl)benzoate + S-adenosyl-L-homocysteine + H(+) [RHEA:44452]
Member: 4-hydroxybenzoate polyprenyltransferase (EC 2.5.1.39). Genes: K470DRAFT_254398 (A0A6A7CC43)
  an all-trans-polyprenyl diphosphate + 4-hydroxybenzoate = a 4-hydroxy-3-(all-trans-polyprenyl)benzoate + diphosphate [RHEA:44504]
Member: 3-demethoxyubiquinol 3-hydroxylase (EC 1.14.99.60). Genes: COQ7 (K470DRAFT_259068, A0A6A7BVE8)
  a 5-methoxy-2-methyl-3-(all-trans-polyprenyl)benzene-1,4-diol + AH2 + O2 = a 3-demethylubiquinol + A + H2O [RHEA:50908]
Member: 4-hydroxy-3-methoxy-5-polyprenylbenzoate decarboxylase (EC 4.1.1.130). Genes: COQ4 (K470DRAFT_256898, A0A6A7C1Z4)
  a 4-hydroxy-3-methoxy-5-(all-trans-polyprenyl)benzoate + H(+) = a 2-methoxy-6-(all-trans-polyprenyl)phenol + CO2 [RHEA:81179]
Other members. Genes: K470DRAFT_206461 (A0A6A7BPN4)

Pathway: ubiquinone biosynthesis (cofactor biosynthesis) in Piedraia hortae CBS 480.64.
